# RNA biosynthesis > transcriptional regulation > transcriptional co-activator (P15)

Organism: Erigeron canadensis
Source: MapMan bin assignment (PLAZA 5.0)

Genes assigned to this bin (3):
- ECA233G0532
- ECA246G2653
- ECA236G4907

Identifier: 15.5.53
Parent bin: RNA biosynthesis > transcriptional regulation
